Isoleucine, leucine, valine biosynthesis in Mangrovivirga cuniculi R1DC9

Genome GCF_005166025.1 (Bacteroidota); 9 of 11 orthologous groups present.

- IlvA, Threonine deaminase (COG1171; EC 4.3.1.19): DCC35_RS01345 (WP_137089091.1, 316 aa), DCC35_RS19185 (WP_137092331.1, 421 aa)
  L-threonine = 2-oxobutanoate + NH4(+)
- IlvB, Acetolactate synthase large subunit (COG0028; EC 2.2.1.6): DCC35_RS13915 (WP_137091382.1, 587 aa), DCC35_RS19170 (WP_137092329.1, 579 aa)
  2 pyruvate + H(+) = (2S)-2-acetolactate + CO2
- IlvH, Acetolactate synthase small subunit (COG0440; EC 2.2.1.6): DCC35_RS19175 (WP_137092330.1, 182 aa)
  2 pyruvate + H(+) = (2S)-2-acetolactate + CO2
- IlvD, Dihydroxyacid dehydratase (COG0129; EC 4.2.1.9): DCC35_RS19165 (WP_137092328.1, 557 aa)
  (2R)-2,3-dihydroxy-3-methylbutanoate = 3-methyl-2-oxobutanoate + H2O
- LeuA, Isopropylmalate synthase (COG0119; EC 2.3.3.13): DCC35_RS08940 (WP_137090457.1, 281 aa), DCC35_RS20360 (WP_137092544.1, 387 aa)
  3-methyl-2-oxobutanoate + acetyl-CoA + H2O = (2S)-2-isopropylmalate + CoA + H(+)
- LeuC, 3-isopropylmalate dehydratase large subunit (COG0065; EC 4.2.1.33): DCC35_RS20355 (WP_137092543.1, 463 aa)
  (2R,3S)-3-isopropylmalate = (2S)-2-isopropylmalate
- LeuD, 3-isopropylmalate dehydratase small subunit (COG0066; EC 4.2.1.33): DCC35_RS20350 (WP_137092542.1, 198 aa)
  (2R,3S)-3-isopropylmalate = (2S)-2-isopropylmalate
- IlvE, Branched-chain amino acid aminotransferase (COG0115; EC 2.6.1.42): DCC35_RS05875 (WP_137089907.1, 199 aa), DCC35_RS10445 (WP_137090736.1, 303 aa), DCC35_RS17900 (WP_137092091.1, 354 aa), DCC35_RS19160 (WP_137092327.1, 296 aa)
  L-leucine + 2-oxoglutarate = 4-methyl-2-oxopentanoate + L-glutamate
- AspB, Alanine aminotransferase (COG0436; EC 2.6.1.2): DCC35_RS05745 (WP_137089884.1, 399 aa), DCC35_RS08280 (WP_137090338.1, 438 aa), DCC35_RS10160 (WP_217495944.1, 302 aa)
  L-alanine + 2-oxoglutarate = pyruvate + L-glutamate
Not found in this genome: IlvC (COG0059), TyrB (COG1448)
